# RNA processing > RNA surveillance > exosome complex > EXO9 core complex > component RRP45

Organism: Lonicera japonica
Source: MapMan bin assignment (PLAZA 5.0)

Genes assigned to this bin (3):
- Lj1A320T15
- Lju9295C0T0
- Lj2A624T39

Identifier: 16.4.1.1.5
Parent bin: RNA processing > RNA surveillance > exosome complex > EXO9 core complex
